Pathway: indometacin pharmacodynamics pathway
Species: Heterocephalus glaber
Database: Rat Genome Database Pathway Ontology annotations
Description: The pathway of indometacin-target interaction and of the biochemical or physiological responses to drug. Indometcin is an inhibitor of cyclooxygenase enzymes used in the treatment of pain and inflammation and to reduce fever. Genetic variations can cause differences in the response of the organism to the drug.
Identifier: PW:0002305
Parent terms: is a indometacin drug pathway
Evidence codes: ISO sequence orthology

Genes annotated directly: ISO from SMPDB (19):
Prxl2b, Ptges, Ptgs1, Ptgs2, Ephx2, Jmjd7, Lta4h, Ptgds, Ptgis, Tbxas1, Ggt1, Cyp2u1, Ltc4s, Alox12, Gpx1, Alox12b, LOC101711672, Alox5, Cyp2e1
